Organism: Ananas comosus
Source: MapMan bin assignment (PLAZA 5.0)

Genes assigned to this bin (4):
- Aco016583
- LOC109710495 (K(+) efflux antiporter 6-like)
- LOC109712750 (K(+) efflux antiporter 3, chloroplastic)
- LOC109727086 (K(+) efflux antiporter 2, chloroplastic)

MapMan bin: Solute transport > carrier-mediated transport > CPA superfamily > CPA-2 family > proton:potassium cation antiporter (KEA)
Identifier: 24.2.8.2.2
Parent bin: Solute transport > carrier-mediated transport > CPA superfamily > CPA-2 family
